Pathway: Phenylalanine, tyrosine and tryptophan biosynthesis - Latimeria chalumnae (coelacanth)
KEGG pathway lcm00400
Organism: Latimeria chalumnae (coelacanth) (Eukaryotes > Animals > Fishes > Coelacanthiformes)
Derived from the reference map by orthology, which does not show that the pathway is active here.
Class: Metabolism > Amino acid metabolism

## Reactions
- Phenylpyruvate <=> L-Phenylalanine. L-Phenylalanine + 2-Oxoglutarate <=> Phenylpyruvate + L-Glutamate (R00694, EC 2.6.1.1). Catalysed by aspartate aminotransferase, cytoplasmic: GOT1L1 (102362598), GOT1 (102366803); aspartate aminotransferase, mitochondrial: GOT2 (102365686).
- 3-(4-Hydroxyphenyl)pyruvate <=> L-Tyrosine. L-Tyrosine + 2-Oxoglutarate <=> 3-(4-Hydroxyphenyl)pyruvate + L-Glutamate (R00734, EC 2.6.1.1). Catalysed by aspartate aminotransferase, cytoplasmic: GOT1L1, GOT1; aspartate aminotransferase, mitochondrial: GOT2.
- L-Phenylalanine => Phenylpyruvate. L-Phenylalanine + H2O + Oxygen <=> Phenylpyruvate + Ammonia + Hydrogen peroxide (R00689, EC 1.4.3.2). Catalysed by L-amino-acid oxidase: 102345877, 102355982, 102367420.
- L-Phenylalanine => L-Tyrosine. Tetrahydrobiopterin + L-Phenylalanine + Oxygen <=> Dihydrobiopterin + L-Tyrosine + H2O (R01795, EC 1.14.16.1). Catalysed by phenylalanine-4-hydroxylase: PAH (102350205).
- L-Tyrosine => 3-(4-Hydroxyphenyl)pyruvate. L-Tyrosine + H2O + Oxygen <=> 3-(4-Hydroxyphenyl)pyruvate + Ammonia + Hydrogen peroxide (R00729, EC 1.4.3.2). Catalysed by L-amino-acid oxidase: 102345877, 102355982, 102367420.
